# Protein modification > phosphorylation > CMGC protein kinase superfamily > protein kinase (SRPK)

Organism: Elaeis guineensis
Source: MapMan bin assignment (PLAZA 5.0)

Genes assigned to this bin (4):
p5.00_sc00004_p0431, p5.00_sc00017_p0006, p5.00_sc00132_p0005, p5.00_sc00041_p0005

Identifier: 18.4.3.5
Parent bin: Protein modification > phosphorylation > CMGC protein kinase superfamily
